A KEGG organism pathway
Organism: Neodiprion fabricii (Eukaryotes > Animals > Insects > Hymenoptera)
Projected from a reference pathway through KEGG orthologs, so not all of it need apply to this organism.

## Reactions
- Imidazole-4-acetaldehyde => Imidazole-4-acetate. Imidazole-4-acetaldehyde + NAD+ + H2O <=> Imidazole-4-acetate + NADH + H+ (R04065, EC 1.2.1.3). Catalysed by aldehyde dehydrogenase (NAD+): Aldh (124178846), 124185455; aldehyde dehydrogenase family 7 member A1: Aldh7A1 (124183398).
- Carnosine => L-Histidine. Carnosine + H2O <=> beta-Alanine + L-Histidine (R01166, EC 3.4.13.18). Catalysed by cytosolic nonspecific dipeptidase: Cndp2 (124176450).
- L-Histidine => Histamine. L-Histidine <=> Histamine + CO2 (R01167, EC 4.1.1.22). Catalysed by histidine decarboxylase: Hdc (124180125).
- N-Methylhistamine => Methylimidazole acetaldehyde. N-Methylhistamine + H2O + Oxygen <=> Methylimidazole acetaldehyde + Ammonia + Hydrogen peroxide (R04674, EC 1.4.3.4). Catalysed by monoamine oxidase: 124176909.
- Methylimidazole acetaldehyde => Methylimidazoleacetic acid. Methylimidazole acetaldehyde + NAD+ + H2O <=> Methylimidazoleacetic acid + NADH + H+ (R04996, EC 1.2.1.5). Catalysed by aldehyde dehydrogenase (NAD(P)+): Aldh-III (124182396).
- Carnosine => beta-Alanyl-N(pi)-methyl-L-histidine. S-Adenosyl-L-methionine + Carnosine <=> S-Adenosyl-L-homocysteine + beta-Alanyl-N(pi)-methyl-L-histidine (R02144, EC 2.1.1.22). Catalysed by carnosine N-methyltransferase: 124180898.

The pathway described above: Histidine metabolism - Neodiprion fabricii
KEGG pathway nfb00340
Class: Metabolism > Amino acid metabolism
